A KEGG organism pathway
Organism: Crassaminicella profunda (Prokaryotes > Bacteria > Clostridia > Crassaminicella)
Projected from a reference pathway through KEGG orthologs, so not all of it need apply to this organism.

Reactions:
L-Glutamate => L-Glutamyl 5-phosphate. ATP + L-Glutamate <=> ADP + L-Glutamyl 5-phosphate (R00239, EC 2.7.2.11). Catalysed by glutamate 5-kinase: proB (K7H06_07815).
L-Glutamyl 5-phosphate => L-Glutamate 5-semialdehyde. L-Glutamate 5-semialdehyde + Orthophosphate + NADP+ <=> L-Glutamyl 5-phosphate + NADPH + H+ (R03313, EC 1.2.1.41). Catalysed by glutamate-5-semialdehyde dehydrogenase: K7H06_07810.

The pathway described above: Carbapenem biosynthesis - Crassaminicella profunda
KEGG pathway cprf00332
Class: Metabolism > Biosynthesis of other secondary metabolites

Carbapenems are broad-spectrum beta-lactam antibiotics, which are often considered as the antibiotics of last resort. A naturally occurring carbapenem, thienamycin, was first discovered in Streptomyces cattleya. This diagram shows how a simple carbapenem, carbapenem-3-carboxylate, is synthesized from malonyl-CoA and pyrroline-5-carboxylate. For structurally complex carbapenems, such as thienamycin, olivanic acid, epi-thienamycin and carbapenems of the OA-6129 group, uncertainty remains about the mechanism and timing for the inversion of the C-5 carbapenam bridgehead, the desaturation of the C-2/C-3 bond and the attachment of the C-2 and C-6 side chains.
